Pathway: Aminoacyl-tRNA biosynthesis - Xenorhabdus stockiae
KEGG pathway xsk00970
Organism: Xenorhabdus stockiae (Prokaryotes > Bacteria > Enterobacteria > Xenorhabdus)
Projected from a reference pathway through KEGG orthologs, so not all of it need apply to this organism.
Only part of this genome's gene assignments is listed here.
Class: Genetic Information Processing > Translation

Reactions:
L-Tyrosine => L-Tyrosyl-tRNA(Tyr). ATP + L-Tyrosine + tRNA(Tyr) <=> AMP + Diphosphate + L-Tyrosyl-tRNA(Tyr) (R02918, EC 6.1.1.1). Catalysed by tyrosyl-tRNA synthetase: tyrS (AB0856_002271).
L-Arginine => L-Arginyl-tRNA(Arg). ATP + L-Arginine + tRNA(Arg) <=> AMP + Diphosphate + L-Arginyl-tRNA(Arg) (R03646, EC 6.1.1.19). Catalysed by arginyl-tRNA synthetase: argS (AB0856_001855).
L-Asparagine => L-Asparaginyl-tRNA(Asn). ATP + L-Asparagine + tRNA(Asn) <=> AMP + Diphosphate + L-Asparaginyl-tRNA(Asn) (R03648, EC 6.1.1.22). Catalysed by asparaginyl-tRNA synthetase: asnS (AB0856_002684).
L-Cysteine => L-Cysteinyl-tRNA(Cys). ATP + L-Cysteine + tRNA(Cys) <=> AMP + Diphosphate + L-Cysteinyl-tRNA(Cys) (R03650, EC 6.1.1.16). Catalysed by cysteinyl-tRNA synthetase: cysS (AB0856_003293).
L-Glutamine => Glutaminyl-tRNA. ATP + L-Glutamine + tRNA(Gln) <=> AMP + Diphosphate + Glutaminyl-tRNA (R03652, EC 6.1.1.18). Catalysed by glutaminyl-tRNA synthetase: glnS (AB0856_002927).
Glycine => Glycyl-tRNA(Gly). ATP + Glycine + tRNA(Gly) <=> AMP + Diphosphate + Glycyl-tRNA(Gly) (R03654, EC 6.1.1.14). Catalysed by glycyl-tRNA synthetase alpha chain: glyQ (AB0856_000216); glycyl-tRNA synthetase beta chain: glyS (AB0856_000217).
L-Histidine => L-Histidyl-tRNA(His). ATP + L-Histidine + tRNA(His) <=> AMP + Diphosphate + L-Histidyl-tRNA(His) (R03655, EC 6.1.1.21). Catalysed by histidyl-tRNA synthetase: hisS (AB0856_001229).
L-Isoleucine => L-Isoleucyl-tRNA(Ile). ATP + L-Isoleucine + tRNA(Ile) <=> AMP + Diphosphate + L-Isoleucyl-tRNA(Ile) (R03656, EC 6.1.1.5). Catalysed by isoleucyl-tRNA synthetase: ileS (AB0856_000642).
L-Leucine => L-Leucyl-tRNA. ATP + L-Leucine + tRNA(Leu) <=> AMP + Diphosphate + L-Leucyl-tRNA (R03657, EC 6.1.1.4). Catalysed by leucyl-tRNA synthetase: leuS (AB0856_002953).
L-Lysine => L-Lysyl-tRNA. ATP + L-Lysine + tRNA(Lys) <=> AMP + Diphosphate + L-Lysyl-tRNA (R03658, EC 6.1.1.6). Catalysed by lysyl-tRNA synthetase, class II: lysS (AB0856_001027).
L-Methionyl-tRNA + 10-Formyltetrahydrofolate <=> Tetrahydrofolate + N-Formylmethionyl-tRNA (R03940, EC 2.1.2.9). Catalysed by methionyl-tRNA formyltransferase: fmt (AB0856_003793).
L-Phenylalanine => L-Phenylalanyl-tRNA(Phe). ATP + L-Phenylalanine + tRNA(Phe) <=> AMP + Diphosphate + L-Phenylalanyl-tRNA(Phe) (R03660, EC 6.1.1.20). Catalysed by phenylalanyl-tRNA synthetase alpha chain: pheS (AB0856_002318); phenylalanyl-tRNA synthetase beta chain: pheT (AB0856_002317).
L-Proline => L-Prolyl-tRNA(Pro). ATP + L-Proline + tRNA(Pro) <=> AMP + Diphosphate + L-Prolyl-tRNA(Pro) (R03661, EC 6.1.1.15). Catalysed by prolyl-tRNA synthetase: proS (AB0856_003441).
L-Serine => L-Seryl-tRNA(Ser). ATP + L-Serine + tRNA(Ser) <=> AMP + Diphosphate + L-Seryl-tRNA(Ser) (R03662, EC 6.1.1.11). Catalysed by seryl-tRNA synthetase: serS (AB0856_002714).
L-Threonine => L-Threonyl-tRNA(Thr). ATP + L-Threonine + tRNA(Thr) <=> AMP + Diphosphate + L-Threonyl-tRNA(Thr) (R03663, EC 6.1.1.3). Catalysed by threonyl-tRNA synthetase: thrS (AB0856_001935), thrS (AB0856_002322).
L-Tryptophan => L-Tryptophanyl-tRNA(Trp). ATP + L-Tryptophan + tRNA(Trp) <=> AMP + Diphosphate + L-Tryptophanyl-tRNA(Trp) (R03664, EC 6.1.1.2). Catalysed by tryptophanyl-tRNA synthetase: trpS (AB0856_000071).
L-Aspartate => L-Aspartyl-tRNA(Asp). tRNA(Asp) + L-Aspartate + ATP <=> L-Aspartyl-tRNA(Asp) + Diphosphate + AMP (R05577, EC 6.1.1.12). Catalysed by aspartyl-tRNA synthetase: aspS (AB0856_001861).
L-Glutamate => L-Glutamyl-tRNA(Glu). tRNA(Glu) + L-Glutamate + ATP <=> L-Glutamyl-tRNA(Glu) + Diphosphate + AMP (R05578, EC 6.1.1.17). Catalysed by glutamyl-tRNA synthetase: gltX (AB0856_001258).
L-Serine => L-Seryl-tRNA(Sec). ATP + L-Serine + tRNA(Sec) <=> AMP + Diphosphate + L-Seryl-tRNA(Sec) (R08218, EC 6.1.1.11). Catalysed by seryl-tRNA synthetase: serS.

Other genes on the map:
AB0856_001473: tRNA-Asn [K14220]
AB0856_003781: tRNA-Asp [K14221]
AB0856_002214: tRNA-Tyr [K14236]
AB0856_003831: tRNA-Tyr [K14236]
